Betaine biosynthesis via choline pathway in Gadus morhua

Class: Amine and polyamine biosynthesis. Proteins placed by automatic annotation (unreviewed entries).

Sub-pathway: betaine aldehyde from choline (cytochrome c reductase route)
Step 1 of 1: choline dehydrogenase (EC 1.1.99.1). Genes: CHDH (A0A8C4ZJ81)
  choline + A = betaine aldehyde + AH2 [RHEA:17433]
